A KEGG organism pathway
Organism: Stutzerimonas decontaminans (Prokaryotes > Bacteria > other Gammaproteobacteria > Stutzerimonas)
Derived from the reference map by orthology, which does not show that the pathway is active here.

[Genes]
- UIB01_07755: transcription-repair coupling factor [K03723; EC 5.6.2.4]
- UIB01_18095: excinuclease ABC subunit A [K03701]
- UIB01_06050: excinuclease ABC subunit B [K03702]
- uvrC (UIB01_11535): excinuclease ABC subunit C [K03703]
- uvrD (UIB01_20930): DNA-dependent helicase II [K03657; EC 5.6.2.4]
- UIB01_21475: DNA polymerase I [K02335; EC 2.7.7.7]
- UIB01_01580: DNA ligase [K01972; EC 6.5.1.2]
- UIB01_12725: NAD-dependent DNA ligase LigA [K01972; EC 6.5.1.2]
- UIB01_11430: ATP-dependent DNA helicase [K10844; EC 5.6.2.3]

Name of this pathway: Nucleotide excision repair - Stutzerimonas decontaminans
KEGG pathway pstu03420
Class: Genetic Information Processing > Replication and repair
